Organism: Arachnia propionica F0230a, genome GCF_000277715.1 (Actinomycetota); 4 of 7 orthologous groups of one pathway present.

- Dcd, dCTP deaminase (COG0717; EC 3.5.4.13): HMPREF9154_RS13685 (WP_014847774.1, 191 aa)
  dCTP + H2O + H(+) = dUTP + NH4(+)
- Dut, dUTP pyrophosphatase (dUTPase) (COG0756; EC 3.6.1.23): HMPREF9154_RS07395 (WP_041696420.1, 144 aa)
  dUTP + H2O = dUMP + diphosphate + H(+)
- ThyA, Thymidylate synthase (COG0207; EC 2.1.1.45): HMPREF9154_RS04670 (WP_014846051.1, 264 aa)
  dUMP + (6R)-5,10-methylene-5,6,7,8-tetrahydrofolate = 7,8-dihydrofolate + dTMP
- Tmk, Thymidylate kinase (COG0125; EC 2.7.4.9): HMPREF9154_RS13010 (WP_014847634.1, 209 aa)
  dTMP + ATP = dTDP + ADP
Not found in this genome: NrdD (COG1328), Dut2 (COG4508), ThyX (COG1351)

Pathway or system: Thymidylate biosynthesis.
